Organism: Punica granatum
Source: MapMan bin assignment (PLAZA 5.0)

Genes assigned to this bin (1):
- PGR031G1111

MapMan bin: Secondary metabolism > terpenoids > carotenoid biosynthesis > xanthophylls > carotenoid hydroxylase activities > carotenoid beta-ring hydroxylase (LUT5)
Identifier: 9.1.6.2.1.2
Parent bin: Secondary metabolism > terpenoids > carotenoid biosynthesis > xanthophylls > carotenoid hydroxylase activities
